Positive epigenetic regulation of rRNA expression

Organism: Bos taurus
Source: Reactome R-BTA-5250913; GO: transcription initiation-coupled chromatin remodeling (GO:0045815)

Inferred computationally, by protein orthology, from the curated human pathway; names of forms and residue numbers follow that pathway's proteins.

Evidence (PubMed): 16574391, 23063748, 23153826, 18616426, 23150253

Parent pathway: Epigenetic regulation of gene expression
Contains the pathways:
- B-WICH complex positively regulates rRNA expression

Members (sub-pathways included) (78): A0A3Q1MEU7, A0A3Q1N7K2, A0A452DJK3, ACTG1, BAZ1B, DDX21, DEK, E1B7N8, E1B896, E1B975, E1BAA6, E1BDE9, E1BHL3, E1BL10, E1BL49, E1BM22, E1BPK0, EP300, ERCC6, F1MJU1, F1MKV5, F1MRN2, F1N6G1, F2Z4E8, F2Z4G5, G3MWH4, G3MXG1, G3MXG7, G3MXL0, G3MXT2, G3MYB1, G3MZR4, G3N011, G3N080, G3N0F3, G3N0L9, G3N1G0, G3N1R5, G3N3L9, G5E6I9, G5E6T5, GSK3B, H2AC12, H2AC20, H2AC21, H2AC6, H2AJ, H2AZ2, H2B, H2BC13, H2BC26, H3-3A, H4C3, KAT2A, KAT2B, LOC107131750, LOC115945173, LOC528006, MYBBP1A, MYO1C, POLR1A, POLR1B, POLR1C, POLR1E, POLR1F, POLR1G, POLR1H, POLR2E, POLR2F, POLR2H, POLR2K, POLR2L, SF3B1, SMARCA5, TAF1A, TAF1B, TAF1C, TAF1D